Glycerol degradation via glycerol kinase pathway in Comamonas serinivorans

Class: Polyol metabolism. Proteins placed by automatic annotation (unreviewed entries).

Sub-pathway: sn-glycerol 3-phosphate from glycerol
Step 1 of 1: glycerol kinase (EC 2.7.1.30). Genes: glpK (CCO03_18510, A0A1Y0EU97)
  glycerol + ATP = sn-glycerol 3-phosphate + ADP + H(+) [RHEA:21644]
